Organism: Fragaria vesca
Source: MapMan bin assignment (PLAZA 5.0)

Genes assigned to this bin (3):
- FvH4_5g23941
- FvH4_5g13771
- FvH4_1g08261

MapMan bin: Cell cycle organisation > DNA replication > elongation > single-stranded-DNA binding RPA complex > component RPA1
Identifier: 13.2.3.5.1
Parent bin: Cell cycle organisation > DNA replication > elongation > single-stranded-DNA binding RPA complex
